immunodeficiency 129
Mus musculus, Rat Genome Database disease ontology annotations

A T cell deficiency that is characterized by recurrent bacterial, viral, and fungal infections beginning in the first or second decades of life and that has material basis in homozygous mutation in the RHOH gene on chromosome 4p14.

Identifier: DOID:0061094
Synonyms: epidermodysplasia verruciformis 4; epidermodysplasia verruciformis, susceptibility to, 4; EV4; IMD129
Parent terms: is a T cell deficiency; is a epidermodysplasia verruciformis
Evidence codes: ISO sequence orthology

Genes annotated directly (1):
- Rhoh (ras homolog family member H): ISO from OMIM; ISO from ClinVar PMID:25741868
